NAD biosynthesis in Candidatus Odinarchaeum yellowstonii

Genome GCA_001940665.2 (Asgardarchaeota); 4 of 9 orthologous groups present.

- NadA, Quinolinate synthase (COG0379; EC 2.5.1.72): OdinLCB4_005955 (WEU40012.1, 306 aa)
- NadC, Nicotinate-nucleotide pyrophosphorylase (COG0157; EC 2.4.2.19): OdinLCB4_005950 (WEU40011.1, 292 aa)
- NadE, NAD+ synthase (COG0171; EC 6.3.1.5): OdinLCB4_002290 (WEU40771.1, 242 aa)
- NadR, Nicotinamide mononucleotide adenylyltransferase (COG1056; EC 2.7.7.1): OdinLCB4_004605 (WEU39765.1, 173 aa)
Not found in this genome: NadB (COG0029), PncB (COG1488), NadD (COG1057), PncC (COG1546), NadR3 (COG3172)
